Clusters of the STRING functional association network
Organism: Microbacterium oxydans

Mixed, incl. Substrate binding domain of ABC-type glycine betaine transport system, and Glycine betaine transport: KJL32023.1, opuBA, opuBB_1, opuCB_1, opuBC, KJL32028.1, KJL32029.1, KJL32030.1, gbuA, opuAB, opuAC, KJL30618.1, bmr3_2, KJL30620.1, KJL30621.1, opuBB_2, opuCB_2, osmF, fadD_1, KJL30626.1, KJL30627.1, proP_1
Mixed, incl. Substrate binding domain of ABC-type glycine betaine transport system, and Glycine betaine transport: KJL32023.1, opuBA, opuBB_1, opuCB_1, opuBC, KJL32028.1, KJL32029.1, KJL32030.1, gbuA, opuAB, opuAC, opuBB_2, opuCB_2, osmF
Mixed, incl. Substrate binding domain of ABC-type glycine betaine transport system, and Glycine betaine transport: opuBA, opuBB_1, opuCB_1, opuBC, opuBB_2, opuCB_2, osmF
Mixed, incl. MarR-type HTH domain, and Drug resistance transporter EmrB-like: KJL30618.1, bmr3_2, KJL30620.1, KJL30621.1, fadD_1, KJL30626.1, KJL30627.1, proP_1
Mostly uncharacterized, incl. CsbD-like, and Asp23 family, cell envelope-related function: KJL31045.1, KJL31046.1, KJL31047.1, KJL31048.1, KJL31049.1, KJL31050.1, KJL31051.1, KJL31052.1, KJL30535.1, KJL30536.1, KJL30537.1, KJL30538.1, KJL30539.1, argA, KJL30542.1, KJL30543.1, KJL30654.1, soxA_1, ves, KJL29270.1, KJL29271.1, KJL29272.1, cnrH, KJL29274.1, KJL29275.1, ydaF_3, KJL28840.1, KJL28841.1, KJL28842.1, ydhF, KJL28844.1, KJL28845.1, KJL27657.1, KJL27658.1, yghB_2, KJL27811.1, KJL27812.1, KJL27814.1
Chorismate biosynthetic process, and NusB family: alaS, yrrK, mltG, aroE_2, aroC, aroK, aroB, aroQ, efp, nusB
Mostly uncharacterized, incl. CsbD-like, and Asp23 family, cell envelope-related function: KJL31045.1, KJL31046.1, KJL31047.1, KJL31048.1, KJL31049.1, KJL31050.1, KJL31051.1, KJL31052.1, KJL30535.1, KJL30536.1, KJL30654.1, soxA_1, ves, KJL29270.1, KJL29271.1, KJL29272.1, cnrH, KJL29274.1, KJL29275.1, ydaF_3, KJL28840.1, KJL28841.1, KJL28842.1, ydhF, KJL28844.1, KJL28845.1, KJL27657.1, KJL27658.1, yghB_2, KJL27811.1, KJL27812.1, KJL27814.1
Mixed, incl. Asp23 family, cell envelope-related function, and CsbD-like: KJL31045.1, KJL31046.1, KJL31047.1, KJL31048.1, KJL31049.1, KJL31050.1, KJL31051.1, KJL31052.1, ves, KJL29270.1, KJL29271.1, KJL29272.1, cnrH, KJL29274.1, KJL29275.1
Mixed, incl. Asp23 family, cell envelope-related function, and Endonuclease: KJL31045.1, KJL31046.1, KJL31047.1, KJL31048.1, KJL31049.1
Mixed, incl. Transglycosylase associated protein, and Asp23 family, cell envelope-related function: KJL29270.1, KJL29271.1, KJL29272.1, cnrH, KJL29274.1, KJL29275.1
Chorismate biosynthetic process: aroE_2, aroC, aroK, aroB, aroQ
Mostly uncharacterized, incl. RDD, and Cardiolipin synthase N-terminal: KJL30654.1, soxA_1, ydaF_3, KJL28840.1, KJL28841.1, KJL28842.1, ydhF, KJL28844.1, KJL28845.1, KJL27657.1, KJL27658.1, yghB_2, KJL27811.1, KJL27812.1, KJL27814.1
Mixed, incl. RDD, and Pyridoxamine 5-phosphate oxidase: KJL30654.1, soxA_1, KJL27811.1, KJL27812.1, KJL27814.1
Mixed, incl. Cardiolipin synthase N-terminal, and IrrE N-terminal-like domain: ydaF_3, KJL28840.1, KJL28841.1, KJL28842.1, ydhF, KJL28844.1, KJL28845.1
Mixed, incl. Protein homotetramerization, and Cro/C1-type helix-turn-helix domain: KJL30537.1, KJL30538.1, KJL30539.1, argA, KJL30542.1, KJL30543.1
Mixed, incl. Transposase activity, and Haem oxygenase-like, multi-helical: KJL30156.1, KJL30284.1, KJL30285.1, KJL30286.1, KJL30287.1, KJL30291.1, KJL30292.1
Mostly uncharacterized, incl. RelA/SpoT, and Defense response: KJL33103.1, KJL33104.1, KJL33105.1, ydiP, ywaC, KJL30218.1, KJL30219.1, KJL30220.1, KJL30221.1, KJL30222.1, KJL30223.1, KJL30224.1, KJL29551.1, ftsK, KJL29555.1, KJL29556.1, KJL29557.1, hin, KJL28779.1, KJL28781.1
Mostly uncharacterized, incl. RelA/SpoT, and Defense response: KJL33103.1, KJL33104.1, KJL33105.1, ydiP, ywaC, KJL30218.1, KJL30219.1, KJL30220.1, KJL30221.1, KJL30222.1, KJL30223.1, KJL30224.1
Mixed, incl. Probable Zinc-ribbon domain, and Homologous recombination: KJL30218.1, KJL30219.1, KJL30220.1, KJL30221.1, KJL30222.1, KJL30223.1, KJL30224.1
Mixed, incl. RelA/SpoT, and Defense response: KJL33103.1, KJL33104.1, KJL33105.1, ydiP, ywaC
Mixed, incl. Pfam phage integrase family, and Chromosome segregation: KJL29551.1, ftsK, KJL29555.1, KJL29556.1, KJL29557.1
Mixed, incl. Parallel beta-helix repeats, and Calcineurin-like phosphoesterase: glaB, KJL31054.1, KJL31055.1, KJL31056.1, tll, dgoD_1, glaA_1, glaA_2, KJL30497.1, KJL30498.1, KJL28835.1, KJL28836.1, KJL28289.1, KJL28290.1, KJL28291.1, KJL28311.1, KJL28312.1
Mixed, incl. Parallel beta-helix repeats, and Mandelate racemase / muconate lactonizing enzyme, N-terminal domain: glaB, KJL31054.1, KJL31055.1, KJL31056.1, tll, dgoD_1, glaA_1
Mixed, incl. Calcineurin-like phosphoesterase: KJL30497.1, KJL30498.1, KJL28835.1, KJL28836.1, KJL28289.1, KJL28290.1, KJL28291.1
Mostly uncharacterized, incl. IrrE N-terminal-like domain, and ThiF family: KJL30507.1, KJL30508.1, KJL30509.1, KJL30510.1, KJL30511.1, KJL28819.1, KJL28820.1, KJL28821.1, KJL28822.1, KJL28823.1, KJL28824.1, KJL28825.1, KJL28826.1, KJL28827.1, KJL28828.1, moeB
Mostly uncharacterized, incl. ThiF family, and IrrE N-terminal-like domain: KJL28819.1, KJL28820.1, KJL28821.1, KJL28822.1, KJL28823.1, KJL28824.1, KJL28825.1, KJL28826.1, KJL28827.1, KJL28828.1, moeB
Mixed, incl. ThiF family, and IrrE N-terminal-like domain: KJL28824.1, KJL28825.1, KJL28826.1, KJL28827.1, KJL28828.1, moeB
Mixed, incl. IrrE N-terminal-like domain: KJL30507.1, KJL30508.1, KJL30509.1, KJL30510.1, KJL30511.1
Mixed, incl. Mycobacterial 4 TMS phage holin, superfamily IV, and DNA integration: KJL30234.1, KJL30239.1, doc, KJL30241.1, KJL28285.1, KJL28286.1
Mostly uncharacterized, incl. dTMP metabolic process: KJL30228.1, KJL30229.1, KJL30230.1, KJL30231.1, thyX, KJL30233.1
Histidine biosynthesis, and Tryptophan biosynthetic process: pat_1, pabA, hisC, hisB, hisH, priA_1, hisD, trpD, pabB, hisE, hisG, hisF, hisI, KJL27933.1, KJL27934.1, trpC, trpB, trpA, lgt, gltB_2, trpE
Histidine biosynthesis, and Tryptophan biosynthetic process: pat_1, pabA, hisC, hisB, hisH, priA_1, hisD, trpD, pabB, hisE, hisG, hisF, hisI, trpC, trpA, trpE
Histidine biosynthesis: pat_1, hisC, hisB, hisH, priA_1, hisD, hisE, hisG, hisF, hisI
Mixed, incl. HNH nucleases: KJL30567.1, KJL30568.1, KJL30569.1, KJL30570.1, KJL30571.1
Histidine biosynthesis: priA_1, hisE, hisG, hisF, hisI
Tryptophan biosynthetic process, and ADC synthase: pabA, trpD, pabB, trpC, trpA, trpE
Mixed, incl. Glutamate synthase activity, and Tryptophan synthase activity: KJL27933.1, KJL27934.1, trpB, lgt, gltB_2
Purine biosynthesis, and Permease family: sdaB, purF, purM, purD, purC, rutG, purS, purQ, purA, serA_1, purL, KJL30555.1, purB, purU, pbuG, purN, purH, glyA1, folD, serC, purE, purK, gcvT_2
IMP metabolic process: purF, purM, purD, purC, rutG, purS, purQ, purA, purL, KJL30555.1, purB, pbuG, purN, purH, purE, purK
Purine biosynthesis: purF, purM, purD, purC, purS, purQ, purL, purN, purH, purE, purK
